# Protein biosynthesis > organelle machinery > plastidial ribosome > plastidial ribosome-associated proteins

Organism: Amborella trichopoda
Source: MapMan bin assignment (PLAZA 5.0)

Protein biosynthesis > organelle machinery > plastidial ribosome > plastidial ribosome-associated proteins > hibernation-promoting factor (PSRP1) (1):
ATR1155G047

Protein biosynthesis > organelle machinery > plastidial ribosome > plastidial ribosome-associated proteins > ribosome biogenesis factor (PAC) (1):
- ATR0626G088

Protein biosynthesis > organelle machinery > plastidial ribosome > plastidial ribosome-associated proteins > ribosome biogenesis factor (CRASS) (1):
ATR0787G083

Protein biosynthesis > organelle machinery > plastidial ribosome > plastidial ribosome-associated proteins > ribosome biogenesis factor (RsgA) (1):
- ATR0561G073

Protein biosynthesis > organelle machinery > plastidial ribosome > plastidial ribosome-associated proteins > ribosome biogenesis factor (CGL20) (1):
ATR0724G055

Protein biosynthesis > organelle machinery > plastidial ribosome > plastidial ribosome-associated proteins > ribosome biogenesis factor (RBF1) (1):
ATR0910G002

Protein biosynthesis > organelle machinery > plastidial ribosome > plastidial ribosome-associated proteins > ribosome biogenesis GTPase (RgbA) (1):
ATR1134G007

Identifier: 17.7.2.3
Parent bin: Protein biosynthesis > organelle machinery > plastidial ribosome
Child terms with annotated genes: Protein biosynthesis > organelle machinery > plastidial ribosome > plastidial ribosome-associated proteins > hibernation-promoting factor (PSRP1) (1); Protein biosynthesis > organelle machinery > plastidial ribosome > plastidial ribosome-associated proteins > ribosome biogenesis factor (PAC) (1); Protein biosynthesis > organelle machinery > plastidial ribosome > plastidial ribosome-associated proteins > ribosome biogenesis factor (CRASS) (1); Protein biosynthesis > organelle machinery > plastidial ribosome > plastidial ribosome-associated proteins > ribosome biogenesis factor (RsgA) (1); Protein biosynthesis > organelle machinery > plastidial ribosome > plastidial ribosome-associated proteins > ribosome biogenesis factor (CGL20) (1); Protein biosynthesis > organelle machinery > plastidial ribosome > plastidial ribosome-associated proteins > ribosome biogenesis factor (RBF1) (1); Protein biosynthesis > organelle machinery > plastidial ribosome > plastidial ribosome-associated proteins > ribosome biogenesis GTPase (RgbA) (1)
